Propanoate degradation in Ketogulonicigenium robustum

Class: Organic acid metabolism. Proteins placed by automatic annotation (unreviewed entries).

Member: methylisocitrate lyase (EC 4.1.3.30). Genes: prpB (BVG79_01505, A0A1W6P0C3)
  (2S,3R)-3-hydroxybutane-1,2,3-tricarboxylate = pyruvate + succinate [RHEA:16809]
